# Valine, leucine and isoleucine degradation - Mesorhizobium australicum
KEGG pathway mam00280
Organism: Mesorhizobium australicum (Prokaryotes > Bacteria > Alphaproteobacteria > Mesorhizobium)
The steps and any description are KEGG's general ones. This genome's genes are matched to them by orthology.
Only part of this genome's gene assignments is listed here.
Class: Metabolism > Amino acid metabolism

Propanoyl-CoA metabolism, propanoyl-CoA => succinyl-CoA (module M00741, complete in this genome)
1. Propanoyl-CoA => (S)-Methylmalonyl-CoA. ATP + Propanoyl-CoA + HCO3- <=> ADP + Orthophosphate + (S)-Methylmalonyl-CoA (R01859, EC 6.4.1.3). Catalysed by propionyl-CoA carboxylase alpha subunit: Mesau_03845; propionyl-CoA carboxylase beta subunit: Mesau_04205.
2. (S)-Methylmalonyl-CoA <=> (R)-Methylmalonyl-CoA. (R)-Methylmalonyl-CoA <=> (S)-Methylmalonyl-CoA (R02765, EC 5.1.99.1). Catalysed by methylmalonyl-CoA/ethylmalonyl-CoA epimerase: Mesau_03573.
3. (R)-Methylmalonyl-CoA <=> Succinyl-CoA (R00833, EC 5.4.99.2). Catalysed by methylmalonyl-CoA mutase: Mesau_04971, Mesau_04972.

Leucine degradation, leucine => acetoacetate + acetyl-CoA (module M00036, partly present)
1. L-Leucine <=> 4-Methyl-2-oxopentanoate. L-Leucine + 2-Oxoglutarate <=> 4-Methyl-2-oxopentanoate + L-Glutamate (R01090, EC 2.6.1.42). Catalysed by branched-chain amino acid aminotransferase: Mesau_02216, Mesau_04967.
2. 4-Methyl-2-oxopentanoate + Enzyme N6-(lipoyl)lysine => [Dihydrolipoyllysine-residue (2-methylpropanoyl)transferase] S-(3-methylbutanoyl)dihydrolipoyllysine. 4-Methyl-2-oxopentanoate + Thiamin diphosphate <=> 3-Methyl-1-hydroxybutyl-ThPP + CO2 (R07601, EC 1.2.4.4). Catalysed by 2-oxoisovalerate dehydrogenase E1 component subunit alpha: Mesau_00862; 2-oxoisovalerate dehydrogenase E1 component subunit beta: Mesau_00863. Then: 3-Methyl-1-hydroxybutyl-ThPP + Enzyme N6-(lipoyl)lysine <=> [Dihydrolipoyllysine-residue (2-methylpropanoyl)transferase] S-(3-methylbutanoyl)dihydrolipoyllysine + Thiamin diphosphate (R07602, EC 1.2.4.4). Catalysed by 2-oxoisovalerate dehydrogenase E1 component subunit alpha: Mesau_00862; 2-oxoisovalerate dehydrogenase E1 component subunit beta: Mesau_00863.
3. [Dihydrolipoyllysine-residue (2-methylpropanoyl)transferase] S-(3-methylbutanoyl)dihydrolipoyllysine => 3-Methylbutanoyl-CoA + Enzyme N6-(dihydrolipoyl)lysine. 3-Methylbutanoyl-CoA + Enzyme N6-(dihydrolipoyl)lysine <=> CoA + [Dihydrolipoyllysine-residue (2-methylpropanoyl)transferase] S-(3-methylbutanoyl)dihydrolipoyllysine (R04097, EC 2.3.1.168). Catalysed by 2-oxoisovalerate dehydrogenase E2 component (dihydrolipoyl transacylase): Mesau_00864.
4. Enzyme N6-(dihydrolipoyl)lysine => Enzyme N6-(lipoyl)lysine. Enzyme N6-(dihydrolipoyl)lysine + NAD+ <=> Enzyme N6-(lipoyl)lysine + NADH + H+ (R07618, EC 1.8.1.4). Catalysed by dihydrolipoyl dehydrogenase: Mesau_00865, Mesau_01067, Mesau_04175.
5. From the product of step 3: 3-Methylbutanoyl-CoA => 3-Methylcrotonyl-CoA. 3-Methylbutanoyl-CoA + FAD <=> 3-Methylcrotonyl-CoA + FADH2 (R04095, EC 1.3.8.4, 1.3.8.7). Catalysed by acyl-CoA dehydrogenase: Mesau_00108, Mesau_00645, Mesau_01890; isovaleryl-CoA dehydrogenase: Mesau_04906.
6. 3-Methylcrotonyl-CoA => 3-Methylglutaconyl-CoA. ATP + 3-Methylcrotonyl-CoA + HCO3- <=> ADP + Orthophosphate + 3-Methylglutaconyl-CoA (R04138, EC 6.4.1.4). Catalysed by 3-methylcrotonyl-CoA carboxylase alpha subunit: Mesau_04910; 3-methylcrotonyl-CoA carboxylase beta subunit: Mesau_04907.
7. 3-Methylglutaconyl-CoA <=> (S)-3-Hydroxy-3-methylglutaryl-CoA. Reaction R02085.
8. (S)-3-Hydroxy-3-methylglutaryl-CoA => Acetoacetate. Reaction R01360.

Further reactions
3-Methyl-2-oxobutanoic acid + Thiamin diphosphate => 2-Methyl-1-hydroxypropyl-ThPP. 3-Methyl-2-oxobutanoic acid + Thiamin diphosphate <=> 2-Methyl-1-hydroxypropyl-ThPP + CO2 (R07599, EC 1.2.4.4). Catalysed by 2-oxoisovalerate dehydrogenase E1 component subunit alpha: Mesau_00862; 2-oxoisovalerate dehydrogenase E1 component subunit beta: Mesau_00863.
2-Methyl-1-hydroxypropyl-ThPP + Enzyme N6-(lipoyl)lysine <=> [Dihydrolipoyllysine-residue (2-methylpropanoyl)transferase] S-(2-methylpropanoyl)dihydrolipoyllysine + Thiamin diphosphate (R07600, EC 1.2.4.4). Catalysed by 2-oxoisovalerate dehydrogenase E1 component subunit alpha: Mesau_00862; 2-oxoisovalerate dehydrogenase E1 component subunit beta: Mesau_00863.
(S)-3-Methyl-2-oxopentanoic acid + Thiamin diphosphate => 2-Methyl-1-hydroxybutyl-ThPP. (S)-3-Methyl-2-oxopentanoic acid + Thiamin diphosphate <=> 2-Methyl-1-hydroxybutyl-ThPP + CO2 (R07603, EC 1.2.4.4). Catalysed by 2-oxoisovalerate dehydrogenase E1 component subunit alpha: Mesau_00862; 2-oxoisovalerate dehydrogenase E1 component subunit beta: Mesau_00863.
Enzyme N6-(lipoyl)lysine + 2-Methyl-1-hydroxybutyl-ThPP => [Dihydrolipoyllysine-residue (2-methylpropanoyl)transferase] S-(2-methylbutanoyl)dihydrolipoyllysine + Thiamin diphosphate. 2-Methyl-1-hydroxybutyl-ThPP + Enzyme N6-(lipoyl)lysine <=> [Dihydrolipoyllysine-residue (2-methylpropanoyl)transferase] S-(2-methylbutanoyl)dihydrolipoyllysine + Thiamin diphosphate (R07604, EC 1.2.4.4). Catalysed by 2-oxoisovalerate dehydrogenase E1 component subunit alpha: Mesau_00862; 2-oxoisovalerate dehydrogenase E1 component subunit beta: Mesau_00863.
[Dihydrolipoyllysine-residue (2-methylpropanoyl)transferase] S-(2-methylbutanoyl)dihydrolipoyllysine => (S)-2-Methylbutanoyl-CoA + Enzyme N6-(dihydrolipoyl)lysine. (S)-2-Methylbutanoyl-CoA + Enzyme N6-(dihydrolipoyl)lysine <=> CoA + [Dihydrolipoyllysine-residue (2-methylpropanoyl)transferase] S-(2-methylbutanoyl)dihydrolipoyllysine (R03174, EC 2.3.1.168). Catalysed by 2-oxoisovalerate dehydrogenase E2 component (dihydrolipoyl transacylase): Mesau_00864.
(S)-2-Methylbutanoyl-CoA => 2-Methylbut-2-enoyl-CoA. (S)-2-Methylbutanoyl-CoA + Acceptor <=> 2-Methylbut-2-enoyl-CoA + Reduced acceptor (R03172, EC 1.3.8.7). Catalysed by acyl-CoA dehydrogenase: Mesau_00108, Mesau_00645, Mesau_01890.
2-Methylbut-2-enoyl-CoA => (2S,3S)-3-Hydroxy-2-methylbutanoyl-CoA. (2S,3S)-3-Hydroxy-2-methylbutanoyl-CoA <=> 2-Methylbut-2-enoyl-CoA + H2O (R04204, EC 4.2.1.17). Catalysed by enoyl-CoA hydratase: Mesau_06079; 3-hydroxyacyl-CoA dehydrogenase / enoyl-CoA hydratase / 3-hydroxybutyryl-CoA epimerase: Mesau_06044.
(2S,3S)-3-Hydroxy-2-methylbutanoyl-CoA <=> 2-Methylacetoacetyl-CoA. (2S,3S)-3-Hydroxy-2-methylbutanoyl-CoA + NAD+ <=> 2-Methylacetoacetyl-CoA + NADH + H+ (R04203, EC 1.1.1.35). Catalysed by 3-hydroxyacyl-CoA dehydrogenase / enoyl-CoA hydratase / 3-hydroxybutyryl-CoA epimerase: Mesau_06044.
Acetyl-CoA <=> Acetoacetyl-CoA. 2 Acetyl-CoA <=> CoA + Acetoacetyl-CoA (R00238, EC 2.3.1.9). Catalysed by acetyl-CoA C-acetyltransferase: Mesau_01367, Mesau_04978, Mesau_06045.
[Dihydrolipoyllysine-residue (2-methylpropanoyl)transferase] S-(2-methylpropanoyl)dihydrolipoyllysine => 2-Methylpropanoyl-CoA + Enzyme N6-(dihydrolipoyl)lysine. 2-Methylpropanoyl-CoA + Enzyme N6-(dihydrolipoyl)lysine <=> CoA + [Dihydrolipoyllysine-residue (2-methylpropanoyl)transferase] S-(2-methylpropanoyl)dihydrolipoyllysine (R02662, EC 2.3.1.168). Catalysed by 2-oxoisovalerate dehydrogenase E2 component (dihydrolipoyl transacylase): Mesau_00864.
2-Methylpropanoyl-CoA => 2-Methylprop-2-enoyl-CoA. 2-Methylpropanoyl-CoA + Acceptor <=> 2-Methylprop-2-enoyl-CoA + Reduced acceptor (R02661, EC 1.3.8.7). Catalysed by acyl-CoA dehydrogenase: Mesau_00108, Mesau_00645, Mesau_01890.
2-Methylprop-2-enoyl-CoA => (S)-3-Hydroxyisobutyryl-CoA. 2-Methylprop-2-enoyl-CoA + H2O <=> (S)-3-Hydroxyisobutyryl-CoA (R04224, EC 4.2.1.17). Catalysed by enoyl-CoA hydratase: Mesau_06079; 3-hydroxyacyl-CoA dehydrogenase / enoyl-CoA hydratase / 3-hydroxybutyryl-CoA epimerase: Mesau_06044.
(S)-3-Hydroxyisobutyrate <=> (S)-Methylmalonate semialdehyde. (S)-3-Hydroxyisobutyrate + NAD+ <=> (S)-Methylmalonate semialdehyde + NADH + H+ (R05066, EC 1.1.1.31). Catalysed by 3-hydroxyisobutyrate dehydrogenase: Mesau_03673, Mesau_04093, Mesau_05816.
(S)-Methylmalonate semialdehyde => Methylmalonate. (S)-Methylmalonate semialdehyde + NAD+ + H2O <=> Methylmalonate + NADH + H+ (R03869, EC 1.2.1.3). Catalysed by aldehyde dehydrogenase (NAD+): Mesau_00684, Mesau_02915, Mesau_02979, Mesau_05812.
Methylmalonate => (R)-Methylmalonyl-CoA. Methylmalonate + CoA + ATP <=> (R)-Methylmalonyl-CoA + AMP + Diphosphate (R03383, EC 6.2.1.-). Catalysed by malonyl-CoA/methylmalonyl-CoA synthetase: Mesau_00699.
3-Methylcrotonyl-CoA <=> 3-Hydroxyisovaleryl-CoA. 3-Hydroxyisovaleryl-CoA <=> 3-Methylcrotonyl-CoA + H2O (R04137, EC 4.2.1.17). Catalysed by enoyl-CoA hydratase: Mesau_06079; 3-hydroxyacyl-CoA dehydrogenase / enoyl-CoA hydratase / 3-hydroxybutyryl-CoA epimerase: Mesau_06044.
Acetoacetate => Acetoacetyl-CoA. ATP + Acetoacetate + CoA <=> AMP + Diphosphate + Acetoacetyl-CoA (R01357, EC 6.2.1.16). Catalysed by acetoacetyl-CoA synthetase: Mesau_02451.
L-Valine <=> 3-Methyl-2-oxobutanoic acid. L-Valine + 2-Oxoglutarate <=> 3-Methyl-2-oxobutanoic acid + L-Glutamate (R01214, EC 2.6.1.42). Catalysed by branched-chain amino acid aminotransferase: Mesau_02216, Mesau_04967.
2-Methyl-3-oxopropanoate => Propanoyl-CoA. 2-Methyl-3-oxopropanoate + CoA + NAD+ <=> Propanoyl-CoA + CO2 + NADH + H+ (R00922, EC 1.2.1.27). Catalysed by malonate-semialdehyde dehydrogenase (acetylating) / methylmalonate-semialdehyde dehydrogenase: Mesau_01268.
L-Isoleucine <=> (S)-3-Methyl-2-oxopentanoic acid. L-Isoleucine + 2-Oxoglutarate <=> (S)-3-Methyl-2-oxopentanoic acid + L-Glutamate (R02199, EC 2.6.1.42). Catalysed by branched-chain amino acid aminotransferase: Mesau_02216, Mesau_04967.
L-3-Aminoisobutanoate <=> (S)-Methylmalonate semialdehyde. L-Alanine + (S)-Methylmalonate semialdehyde <=> Pyruvate + L-3-Aminoisobutanoate (R04187, EC 2.6.1.18). Catalysed by beta-alanine--pyruvate transaminase: Mesau_03365.

Modules complete in this genome
Propanoyl-CoA metabolism, propanoyl-CoA => succinyl-CoA (M00741)
